A KEGG organism pathway
Organism: Lysobacter yananisis (Prokaryotes > Bacteria > other Gammaproteobacteria > Lysobacter)
Derived from the reference map by orthology, which does not show that the pathway is active here.

Reaction sequence 1 (genes listed for only part of it)
1. D-Glyceraldehyde 3-phosphate + Pyruvate <=> 1-Deoxy-D-xylulose 5-phosphate. Pyruvate + D-Glyceraldehyde 3-phosphate <=> 1-Deoxy-D-xylulose 5-phosphate + CO2 (R05636, EC 2.2.1.7). Catalysed by 1-deoxy-D-xylulose-5-phosphate synthase: dxs (RDV84_14975).
2. 1-Deoxy-D-xylulose 5-phosphate => 2-C-Methyl-D-erythritol 4-phosphate. 2-C-Methyl-D-erythritol 4-phosphate + NADP+ <=> 1-Deoxy-D-xylulose 5-phosphate + NADPH + H+ (R05688, EC 1.1.1.267). Catalysed by 1-deoxy-D-xylulose-5-phosphate reductoisomerase: RDV84_15840.
3. 2-C-Methyl-D-erythritol 4-phosphate => 4-(Cytidine 5'-diphospho)-2-C-methyl-D-erythritol. 2-C-Methyl-D-erythritol 4-phosphate + CTP <=> 4-(Cytidine 5'-diphospho)-2-C-methyl-D-erythritol + Diphosphate (R05633, EC 2.7.7.60). Catalysed by 2-C-methyl-D-erythritol 4-phosphate cytidylyltransferase: ispD (RDV84_24740).
4. 4-(Cytidine 5'-diphospho)-2-C-methyl-D-erythritol => 2-Phospho-4-(cytidine 5'-diphospho)-2-C-methyl-D-erythritol. 4-(Cytidine 5'-diphospho)-2-C-methyl-D-erythritol + ATP <=> 2-Phospho-4-(cytidine 5'-diphospho)-2-C-methyl-D-erythritol + ADP (R05634, EC 2.7.1.148). Catalysed by 4-diphosphocytidyl-2-C-methyl-D-erythritol kinase: ispE (RDV84_13865).
5. 2-Phospho-4-(cytidine 5'-diphospho)-2-C-methyl-D-erythritol => 2-C-Methyl-D-erythritol 2,4-cyclodiphosphate. 2-Phospho-4-(cytidine 5'-diphospho)-2-C-methyl-D-erythritol <=> 2-C-Methyl-D-erythritol 2,4-cyclodiphosphate + CMP (R05637, EC 4.6.1.12). Catalysed by 2-C-methyl-D-erythritol 2,4-cyclodiphosphate synthase: ispF (RDV84_24735).
6. 2-C-Methyl-D-erythritol 2,4-cyclodiphosphate => 1-Hydroxy-2-methyl-2-butenyl 4-diphosphate. 2-C-Methyl-D-erythritol 2,4-cyclodiphosphate + 2 Reduced ferredoxin <=> 1-Hydroxy-2-methyl-2-butenyl 4-diphosphate + H2O + 2 Oxidized ferredoxin (R08689, EC 1.17.7.1). Catalysed by (E)-4-hydroxy-3-methylbut-2-enyl-diphosphate synthase: ispG (RDV84_23405). Alternatively: 1-Hydroxy-2-methyl-2-butenyl 4-diphosphate + H2O + Oxidized flavodoxin <=> 2-C-Methyl-D-erythritol 2,4-cyclodiphosphate + Reduced flavodoxin (R10859, EC 1.17.7.3). Catalysed by (E)-4-hydroxy-3-methylbut-2-enyl-diphosphate synthase: ispG.
7. 1-Hydroxy-2-methyl-2-butenyl 4-diphosphate => Isopentenyl diphosphate. 1-Hydroxy-2-methyl-2-butenyl 4-diphosphate + 2 Reduced ferredoxin + 2 H+ <=> Isopentenyl diphosphate + 2 Oxidized ferredoxin + H2O (R05884, EC 1.17.7.4). Catalysed by 4-hydroxy-3-methylbut-2-en-1-yl diphosphate reductase: ispH (RDV84_16205).
8. Isopentenyl diphosphate <=> Dimethylallyl diphosphate. Reaction R01123. No gene is listed for this step.

Reaction sequence 2 (genes listed for only part of it)
1. Dimethylallyl diphosphate + Isopentenyl diphosphate => Geranyl diphosphate. Dimethylallyl diphosphate + Isopentenyl diphosphate <=> Diphosphate + Geranyl diphosphate (R01658, EC 2.5.1.1). Catalysed by farnesyl diphosphate synthase: ispA (RDV84_15755).
2. Geranyl diphosphate + Isopentenyl diphosphate => trans,trans-Farnesyl diphosphate. Geranyl diphosphate + Isopentenyl diphosphate <=> Diphosphate + trans,trans-Farnesyl diphosphate (R02003, EC 2.5.1.10). Catalysed by farnesyl diphosphate synthase: ispA.
3. trans,trans-Farnesyl diphosphate + Isopentenyl diphosphate => Geranylgeranyl diphosphate. Reaction R02061. No gene is listed for this step.

Further reactions
  Acetyl-CoA <=> Acetoacetyl-CoA. 2 Acetyl-CoA <=> CoA + Acetoacetyl-CoA (R00238, EC 2.3.1.9). Catalysed by acetyl-CoA C-acetyltransferase: RDV84_08195, RDV84_22275.
  1-Hydroxy-2-methyl-2-butenyl 4-diphosphate => Dimethylallyl diphosphate. Dimethylallyl diphosphate + 2 Oxidized ferredoxin + H2O <=> 1-Hydroxy-2-methyl-2-butenyl 4-diphosphate + 2 Reduced ferredoxin + 2 H+ (R08210, EC 1.17.7.4). Catalysed by 4-hydroxy-3-methylbut-2-en-1-yl diphosphate reductase: ispH.
  trans,trans-Farnesyl diphosphate => di-trans,poly-cis-Undecaprenyl diphosphate. trans,trans-Farnesyl diphosphate + 8 Isopentenyl diphosphate <=> di-trans,poly-cis-Undecaprenyl diphosphate + 8 Diphosphate (R06447, EC 2.5.1.31). Catalysed by undecaprenyl diphosphate synthase: uppS (RDV84_15850).
  trans,trans-Farnesyl diphosphate => all-trans-Octaprenyl diphosphate. trans,trans-Farnesyl diphosphate + 5 Isopentenyl diphosphate <=> all-trans-Octaprenyl diphosphate + 5 Diphosphate (R09248, EC 2.5.1.90). Catalysed by octaprenyl-diphosphate synthase: RDV84_14280.

Compounds on the reference map, across all species
Pyruvate; Acetyl-CoA; D-Glyceraldehyde 3-phosphate; Isopentenyl diphosphate; Dimethylallyl diphosphate; Acetoacetyl-CoA; Geranyl diphosphate; Geranylgeranyl diphosphate; (S)-3-Hydroxy-3-methylglutaryl-CoA; (R)-Mevalonate; trans,trans-Farnesyl diphosphate; (R)-5-Phosphomevalonate; (2E,6E)-Farnesol; (R)-5-Diphosphomevalonate; all-trans-Hexaprenyl diphosphate; cis-1,4-Polyisoprene; 2-trans,6-trans-Farnesal; all-trans-Nonaprenyl diphosphate; all-trans-Octaprenyl diphosphate; all-trans-Heptaprenyl diphosphate; Protein C-terminal S-farnesyl-L-cysteine; di-trans,poly-cis-Undecaprenyl diphosphate; Protein C-terminal S-farnesyl-L-cysteine methyl ester; Phytyl diphosphate; ditrans,polycis-Polyprenyl diphosphate; Polyprenol; 2-C-Methyl-D-erythritol 4-phosphate; 4-(Cytidine 5'-diphospho)-2-C-methyl-D-erythritol; 2-Phospho-4-(cytidine 5'-diphospho)-2-C-methyl-D-erythritol; 1-Deoxy-D-xylulose 5-phosphate; 2-C-Methyl-D-erythritol 2,4-cyclodiphosphate; 1-Hydroxy-2-methyl-2-butenyl 4-diphosphate; Isoprene; 2-cis,6-trans-Farnesyl diphosphate; all-trans-Decaprenyl diphosphate; trans,octacis-Decaprenyl diphosphate; Farnesylcysteine; 2-cis,6-cis-Farnesyl diphosphate; tritrans,heptacis-Undecaprenyl diphosphate; trans,polycis-Polyprenyl diphosphate; S-Farnesyl protein; trans,trans-Farnesyl phosphate; Isopentenyl phosphate; (R)-Mevalonate 3-phosphate; (R)-Mevalonate 3,5-bisphosphate; trans-Anhydromevalonate 5-phosphate

The pathway described above: Terpenoid backbone biosynthesis - Lysobacter yananisis
KEGG pathway lya00900
Class: Metabolism > Metabolism of terpenoids and polyketides

Terpenoids, also known as isoprenoids, are a large class of natural products consisting of isoprene (C5) units. There are two biosynthetic pathways, the mevalonate pathway and the non-mevalonate pathway or the MEP/DOXP pathway, for the terpenoid building blocks: isopentenyl diphosphate (IPP) and dimethylallyl diphosphate (DMAPP). The action of prenyltransferases then generates higher-order building blocks: geranyl diphosphate (GPP), farsenyl diphosphate (FPP), and geranylgeranyl diphosphate (GGPP), which are the precursors of monoterpenoids (C10), sesquiterpenoids (C15), and diterpenoids (C20), respectively. Condensation of these building blocks gives rise to the precursors of sterols (C30) and carotenoids (C40). The MEP/DOXP pathway is absent in higher animals and fungi, but in green plants the MEP/DOXP and mevalonate pathways co-exist in separate cellular compartments. The MEP/DOXP pathway, operating in the plastids, is responsible for the formation of essential oil monoterpenes and linalyl acetate, some sesquiterpenes, diterpenes, and carotenoids and phytol. The mevalonate pathway, operating in the cytosol, gives rise to triterpenes, sterols, and most sesquiterpenes.

Related pathways
  Glycolysis / Gluconeogenesis; Ubiquinone and other terpenoid-quinone biosynthesis; Cysteine and methionine metabolism
